Pinene, camphor and geraniol degradation - Stappia indica
KEGG pathway siw00907
Organism: Stappia indica (Prokaryotes > Bacteria > Alphaproteobacteria > Stappia)
Derived from the reference map by orthology, which does not show that the pathway is active here.
Class: Metabolism > Metabolism of terpenoids and polyketides

Reactions:
- 3-Hydroxy-3-(4-methylpent-3-en-1-yl)glutaryl-CoA => 7-Methyl-3-oxo-6-octenoyl-CoA. 3-Hydroxy-3-(4-methylpent-3-en-1-yl)glutaryl-CoA <=> 7-Methyl-3-oxo-6-octenoyl-CoA + Acetate (R08090, EC 4.1.3.4). Catalysed by hydroxymethylglutaryl-CoA lyase: GH266_20405.
- (2E)-5-Methylhexa-2,4-dienoyl-CoA => 3-Hydroxy-5-methylhex-4-enoyl-CoA. (2E)-5-Methylhexa-2,4-dienoyl-CoA + H2O <=> 3-Hydroxy-5-methylhex-4-enoyl-CoA (R08093, EC 4.2.1.17). Catalysed by enoyl-CoA hydratase: GH266_15560; 3-hydroxyacyl-CoA dehydrogenase / enoyl-CoA hydratase / 3-hydroxybutyryl-CoA epimerase: GH266_19240, GH266_04200.
- 3-Hydroxy-5-methylhex-4-enoyl-CoA => 5-Methyl-3-oxo-4-hexenoyl-CoA. 3-Hydroxy-5-methylhex-4-enoyl-CoA + NAD+ <=> 5-Methyl-3-oxo-4-hexenoyl-CoA + NADH + H+ (R08094, EC 1.1.1.35). Catalysed by 3-hydroxyacyl-CoA dehydrogenase / enoyl-CoA hydratase / 3-hydroxybutyryl-CoA epimerase: GH266_19240, GH266_04200.
- cis-2-Methyl-5-isopropylhexa-2,5-dienoyl-CoA => 3-Hydroxy-2,6-dimethyl-5-methylene-heptanoyl-CoA. cis-2-Methyl-5-isopropylhexa-2,5-dienoyl-CoA + H2O <=> 3-Hydroxy-2,6-dimethyl-5-methylene-heptanoyl-CoA (R06411, EC 4.2.1.17). Catalysed by enoyl-CoA hydratase: GH266_15560; 3-hydroxyacyl-CoA dehydrogenase / enoyl-CoA hydratase / 3-hydroxybutyryl-CoA epimerase: GH266_19240, GH266_04200.
- trans-2-Methyl-5-isopropylhexa-2,5-dienoyl-CoA => 3-Hydroxy-2,6-dimethyl-5-methylene-heptanoyl-CoA. trans-2-Methyl-5-isopropylhexa-2,5-dienoyl-CoA + H2O <=> 3-Hydroxy-2,6-dimethyl-5-methylene-heptanoyl-CoA (R06412, EC 4.2.1.17). Catalysed by enoyl-CoA hydratase: GH266_15560; 3-hydroxyacyl-CoA dehydrogenase / enoyl-CoA hydratase / 3-hydroxybutyryl-CoA epimerase: GH266_19240, GH266_04200.
